Organism: Poecilia mexicana. Proteins placed by automatic annotation (unreviewed entries).

Sub-pathway: D-glucuronate from myo-inositol
Step 1 of 1: inositol oxygenase (EC 1.13.99.1). Genes: ENSPMEG00000003953.1 (A0A3B3WJF5)
  myo-inositol + O2 = D-glucuronate + H2O + H(+) [RHEA:23696]

Pathway: myo-inositol degradation into D-glucuronate (polyol metabolism) in Poecilia mexicana.
